Pathway: Valine, leucine and isoleucine degradation - Streptomyces violascens
KEGG pathway svio00280
Organism: Streptomyces violascens (Prokaryotes > Bacteria > Actinomycetota > Streptomyces)
Derived from the reference map by orthology, which does not show that the pathway is active here.
Class: Metabolism > Amino acid metabolism

[Propanoyl-CoA metabolism, propanoyl-CoA => succinyl-CoA (module M00741, complete in this genome)]
Step 1: Propanoyl-CoA => (S)-Methylmalonyl-CoA. ATP + Propanoyl-CoA + HCO3- <=> ADP + Orthophosphate + (S)-Methylmalonyl-CoA (R01859, EC 6.4.1.3). Catalysed by acetyl-CoA/propionyl-CoA/long-chain acyl-CoA carboxylase, biotin carboxylase, biotin carboxyl carrier protein: HWN34_20310; propionyl-CoA/long-chain acyl-CoA carboxylase carboxyl transferase subunit: HWN34_20335; acyl-CoA carboxylase epsilon subunit: HWN34_20330.
Step 2: (S)-Methylmalonyl-CoA <=> (R)-Methylmalonyl-CoA. (R)-Methylmalonyl-CoA <=> (S)-Methylmalonyl-CoA (R02765, EC 5.1.99.1). Catalysed by methylmalonyl-CoA/ethylmalonyl-CoA epimerase: mce (HWN34_07875).
Step 3: (R)-Methylmalonyl-CoA <=> Succinyl-CoA (R00833, EC 5.4.99.2). Catalysed by methylmalonyl-CoA mutase: scpA (HWN34_23575), HWN34_23580.

[Leucine degradation, leucine => acetoacetate + acetyl-CoA (module M00036, partly present)]
Step 1: L-Leucine <=> 4-Methyl-2-oxopentanoate. L-Leucine + 2-Oxoglutarate <=> 4-Methyl-2-oxopentanoate + L-Glutamate (R01090, EC 2.6.1.42). Catalysed by branched-chain amino acid aminotransferase: HWN34_07195, ilvE (HWN34_22400), HWN34_26810.
Step 2: 4-Methyl-2-oxopentanoate + Enzyme N6-(lipoyl)lysine => [Dihydrolipoyllysine-residue (2-methylpropanoyl)transferase] S-(3-methylbutanoyl)dihydrolipoyllysine. 4-Methyl-2-oxopentanoate + Thiamin diphosphate <=> 3-Methyl-1-hydroxybutyl-ThPP + CO2 (R07601, EC 1.2.4.4). Catalysed by 2-oxoisovalerate dehydrogenase E1 component subunit alpha: pdhA (HWN34_15630), pdhA (HWN34_15695); 2-oxoisovalerate dehydrogenase E1 component subunit beta: HWN34_15635, HWN34_15700. Then: 3-Methyl-1-hydroxybutyl-ThPP + Enzyme N6-(lipoyl)lysine <=> [Dihydrolipoyllysine-residue (2-methylpropanoyl)transferase] S-(3-methylbutanoyl)dihydrolipoyllysine + Thiamin diphosphate (R07602, EC 1.2.4.4). Catalysed by 2-oxoisovalerate dehydrogenase E1 component subunit alpha: pdhA; 2-oxoisovalerate dehydrogenase E1 component subunit beta: HWN34_15635, HWN34_15700.
Step 3: [Dihydrolipoyllysine-residue (2-methylpropanoyl)transferase] S-(3-methylbutanoyl)dihydrolipoyllysine => 3-Methylbutanoyl-CoA + Enzyme N6-(dihydrolipoyl)lysine. 3-Methylbutanoyl-CoA + Enzyme N6-(dihydrolipoyl)lysine <=> CoA + [Dihydrolipoyllysine-residue (2-methylpropanoyl)transferase] S-(3-methylbutanoyl)dihydrolipoyllysine (R04097, EC 2.3.1.168). Catalysed by 2-oxoisovalerate dehydrogenase E2 component (dihydrolipoyl transacylase): HWN34_15640, HWN34_15705.
Step 4: Enzyme N6-(dihydrolipoyl)lysine => Enzyme N6-(lipoyl)lysine. Enzyme N6-(dihydrolipoyl)lysine + NAD+ <=> Enzyme N6-(lipoyl)lysine + NADH + H+ (R07618, EC 1.8.1.4). Catalysed by dihydrolipoyl dehydrogenase: lpdA (HWN34_04090), lpdA (HWN34_23755).
Step 5: From the product of step 3: 3-Methylbutanoyl-CoA => 3-Methylcrotonyl-CoA. 3-Methylbutanoyl-CoA + FAD <=> 3-Methylcrotonyl-CoA + FADH2 (R04095, EC 1.3.8.7). Catalysed by acyl-CoA dehydrogenase: HWN34_25925.
Step 6: 3-Methylcrotonyl-CoA => 3-Methylglutaconyl-CoA. ATP + 3-Methylcrotonyl-CoA + HCO3- <=> ADP + Orthophosphate + 3-Methylglutaconyl-CoA (R04138, EC 6.4.1.4). Catalysed by 3-methylcrotonyl-CoA carboxylase alpha subunit: HWN34_21255; 3-methylcrotonyl-CoA carboxylase beta subunit: HWN34_21260.
Step 7: 3-Methylglutaconyl-CoA <=> (S)-3-Hydroxy-3-methylglutaryl-CoA. Reaction R02085. No gene is listed for this step.
Step 8: (S)-3-Hydroxy-3-methylglutaryl-CoA => Acetoacetate. (S)-3-Hydroxy-3-methylglutaryl-CoA <=> Acetyl-CoA + Acetoacetate (R01360, EC 4.1.3.4). Catalysed by hydroxymethylglutaryl-CoA lyase: HWN34_21250.

[Further reactions]
- 3-Methyl-2-oxobutanoic acid + Thiamin diphosphate => 2-Methyl-1-hydroxypropyl-ThPP. 3-Methyl-2-oxobutanoic acid + Thiamin diphosphate <=> 2-Methyl-1-hydroxypropyl-ThPP + CO2 (R07599, EC 1.2.4.4). Catalysed by 2-oxoisovalerate dehydrogenase E1 component subunit alpha: pdhA; 2-oxoisovalerate dehydrogenase E1 component subunit beta: HWN34_15635, HWN34_15700.
- 2-Methyl-1-hydroxypropyl-ThPP + Enzyme N6-(lipoyl)lysine <=> [Dihydrolipoyllysine-residue (2-methylpropanoyl)transferase] S-(2-methylpropanoyl)dihydrolipoyllysine + Thiamin diphosphate (R07600, EC 1.2.4.4). Catalysed by 2-oxoisovalerate dehydrogenase E1 component subunit alpha: pdhA; 2-oxoisovalerate dehydrogenase E1 component subunit beta: HWN34_15635, HWN34_15700.
- (S)-3-Methyl-2-oxopentanoic acid + Thiamin diphosphate => 2-Methyl-1-hydroxybutyl-ThPP. (S)-3-Methyl-2-oxopentanoic acid + Thiamin diphosphate <=> 2-Methyl-1-hydroxybutyl-ThPP + CO2 (R07603, EC 1.2.4.4). Catalysed by 2-oxoisovalerate dehydrogenase E1 component subunit alpha: pdhA; 2-oxoisovalerate dehydrogenase E1 component subunit beta: HWN34_15635, HWN34_15700.
- Enzyme N6-(lipoyl)lysine + 2-Methyl-1-hydroxybutyl-ThPP => [Dihydrolipoyllysine-residue (2-methylpropanoyl)transferase] S-(2-methylbutanoyl)dihydrolipoyllysine + Thiamin diphosphate. 2-Methyl-1-hydroxybutyl-ThPP + Enzyme N6-(lipoyl)lysine <=> [Dihydrolipoyllysine-residue (2-methylpropanoyl)transferase] S-(2-methylbutanoyl)dihydrolipoyllysine + Thiamin diphosphate (R07604, EC 1.2.4.4). Catalysed by 2-oxoisovalerate dehydrogenase E1 component subunit alpha: pdhA; 2-oxoisovalerate dehydrogenase E1 component subunit beta: HWN34_15635, HWN34_15700.
- [Dihydrolipoyllysine-residue (2-methylpropanoyl)transferase] S-(2-methylbutanoyl)dihydrolipoyllysine => (S)-2-Methylbutanoyl-CoA + Enzyme N6-(dihydrolipoyl)lysine. (S)-2-Methylbutanoyl-CoA + Enzyme N6-(dihydrolipoyl)lysine <=> CoA + [Dihydrolipoyllysine-residue (2-methylpropanoyl)transferase] S-(2-methylbutanoyl)dihydrolipoyllysine (R03174, EC 2.3.1.168). Catalysed by 2-oxoisovalerate dehydrogenase E2 component (dihydrolipoyl transacylase): HWN34_15640, HWN34_15705.
- (S)-2-Methylbutanoyl-CoA => 2-Methylbut-2-enoyl-CoA. (S)-2-Methylbutanoyl-CoA + Acceptor <=> 2-Methylbut-2-enoyl-CoA + Reduced acceptor (R03172, EC 1.3.8.5, 1.3.8.7). Catalysed by acyl-CoA dehydrogenase: HWN34_25925; short-chain 2-methylacyl-CoA dehydrogenase: HWN34_21245.
- 2-Methylbut-2-enoyl-CoA => (2S,3S)-3-Hydroxy-2-methylbutanoyl-CoA. (2S,3S)-3-Hydroxy-2-methylbutanoyl-CoA <=> 2-Methylbut-2-enoyl-CoA + H2O (R04204, EC 4.2.1.17). Catalysed by enoyl-CoA hydratase: HWN34_07585; 3-hydroxyacyl-CoA dehydrogenase / enoyl-CoA hydratase / 3-hydroxybutyryl-CoA epimerase: HWN34_02445.
- (2S,3S)-3-Hydroxy-2-methylbutanoyl-CoA <=> 2-Methylacetoacetyl-CoA. (2S,3S)-3-Hydroxy-2-methylbutanoyl-CoA + NAD+ <=> 2-Methylacetoacetyl-CoA + NADH + H+ (R04203, EC 1.1.1.35). Catalysed by 3-hydroxyacyl-CoA dehydrogenase / enoyl-CoA hydratase / 3-hydroxybutyryl-CoA epimerase: HWN34_02445.
- 2-Methylacetoacetyl-CoA => Propanoyl-CoA + Acetyl-CoA. Propanoyl-CoA + Acetyl-CoA <=> CoA + 2-Methylacetoacetyl-CoA (R00927, EC 2.3.1.16). Catalysed by acetyl-CoA acyltransferase: HWN34_04515.
- Acetyl-CoA <=> Acetoacetyl-CoA. 2 Acetyl-CoA <=> CoA + Acetoacetyl-CoA (R00238, EC 2.3.1.16, 2.3.1.9). Catalysed by acetyl-CoA C-acetyltransferase: HWN34_02035, HWN34_02450, HWN34_07870, HWN34_10620, HWN34_18245; acetyl-CoA acyltransferase: HWN34_04515.
- [Dihydrolipoyllysine-residue (2-methylpropanoyl)transferase] S-(2-methylpropanoyl)dihydrolipoyllysine => 2-Methylpropanoyl-CoA + Enzyme N6-(dihydrolipoyl)lysine. 2-Methylpropanoyl-CoA + Enzyme N6-(dihydrolipoyl)lysine <=> CoA + [Dihydrolipoyllysine-residue (2-methylpropanoyl)transferase] S-(2-methylpropanoyl)dihydrolipoyllysine (R02662, EC 2.3.1.168). Catalysed by 2-oxoisovalerate dehydrogenase E2 component (dihydrolipoyl transacylase): HWN34_15640, HWN34_15705.
- 2-Methylpropanoyl-CoA => 2-Methylprop-2-enoyl-CoA. 2-Methylpropanoyl-CoA + Acceptor <=> 2-Methylprop-2-enoyl-CoA + Reduced acceptor (R02661, EC 1.3.8.5, 1.3.8.7). Catalysed by acyl-CoA dehydrogenase: HWN34_25925; short-chain 2-methylacyl-CoA dehydrogenase: HWN34_21245.
- 2-Methylprop-2-enoyl-CoA => (S)-3-Hydroxyisobutyryl-CoA. 2-Methylprop-2-enoyl-CoA + H2O <=> (S)-3-Hydroxyisobutyryl-CoA (R04224, EC 4.2.1.17). Catalysed by enoyl-CoA hydratase: HWN34_07585; 3-hydroxyacyl-CoA dehydrogenase / enoyl-CoA hydratase / 3-hydroxybutyryl-CoA epimerase: HWN34_02445.
- (S)-Methylmalonate semialdehyde => Methylmalonate. (S)-Methylmalonate semialdehyde + NAD+ + H2O <=> Methylmalonate + NADH + H+ (R03869, EC 1.2.1.3). Catalysed by aldehyde dehydrogenase (NAD+): HWN34_17415, HWN34_20255.
- Methylmalonate => (R)-Methylmalonyl-CoA. Methylmalonate + CoA + ATP <=> (R)-Methylmalonyl-CoA + AMP + Diphosphate (R03383, EC 6.2.1.-). Catalysed by malonyl-CoA/methylmalonyl-CoA synthetase: HWN34_13750.
- 3-Methylcrotonyl-CoA <=> 3-Hydroxyisovaleryl-CoA. 3-Hydroxyisovaleryl-CoA <=> 3-Methylcrotonyl-CoA + H2O (R04137, EC 4.2.1.17). Catalysed by enoyl-CoA hydratase: HWN34_07585; 3-hydroxyacyl-CoA dehydrogenase / enoyl-CoA hydratase / 3-hydroxybutyryl-CoA epimerase: HWN34_02445.
- Acetoacetate <=> Acetoacetyl-CoA. Succinyl-CoA + Acetoacetate <=> Succinate + Acetoacetyl-CoA (R00410, EC 2.8.3.5). Catalysed by 3-oxoacid CoA-transferase subunit A: HWN34_00430; 3-oxoacid CoA-transferase subunit B: HWN34_00435.
- Acetoacetate => Acetoacetyl-CoA. ATP + Acetoacetate + CoA <=> AMP + Diphosphate + Acetoacetyl-CoA (R01357, EC 6.2.1.16). Catalysed by acetoacetyl-CoA synthetase: HWN34_27485.
- L-Valine <=> 3-Methyl-2-oxobutanoic acid. L-Valine + 2-Oxoglutarate <=> 3-Methyl-2-oxobutanoic acid + L-Glutamate (R01214, EC 2.6.1.42). Catalysed by branched-chain amino acid aminotransferase: HWN34_07195, ilvE, HWN34_26810.
- L-Valine <=> 3-Methyl-2-oxobutanoic acid. L-Valine + H2O + NAD+ <=> 3-Methyl-2-oxobutanoic acid + Ammonia + NADH + H+ (R01434, EC 1.4.1.23). Catalysed by valine dehydrogenase (NAD+): HWN34_14620.
- 2-Methyl-3-oxopropanoate => Propanoyl-CoA. 2-Methyl-3-oxopropanoate + CoA + NAD+ <=> Propanoyl-CoA + CO2 + NADH + H+ (R00922, EC 1.2.1.27). Catalysed by malonate-semialdehyde dehydrogenase (acetylating) / methylmalonate-semialdehyde dehydrogenase: HWN34_21410.
- L-Isoleucine <=> (S)-3-Methyl-2-oxopentanoic acid. L-Isoleucine + 2-Oxoglutarate <=> (S)-3-Methyl-2-oxopentanoic acid + L-Glutamate (R02199, EC 2.6.1.42). Catalysed by branched-chain amino acid aminotransferase: HWN34_07195, ilvE, HWN34_26810.
- L-3-Aminoisobutanoate <=> (S)-Methylmalonate semialdehyde. L-3-Aminoisobutanoate + 2-Oxoglutarate <=> (S)-Methylmalonate semialdehyde + L-Glutamate (R04188, EC 2.6.1.22). Catalysed by 4-aminobutyrate aminotransferase / (S)-3-amino-2-methylpropionate transaminase / 5-aminovalerate transaminase: gabT (HWN34_06520).

[Compounds on the reference map, across all species]
Acetyl-CoA; Thiamin diphosphate; Succinyl-CoA; Propanoyl-CoA; L-Leucine; 3-Methyl-2-oxobutanoic acid; Acetoacetate; L-Valine; 4-Methyl-2-oxopentanoate; Acetoacetyl-CoA; 2-Methyl-3-oxopropanoate; (S)-3-Hydroxy-3-methylglutaryl-CoA; L-Isoleucine; 2-Methylpropanoyl-CoA; (S)-3-Methyl-2-oxopentanoic acid; (S)-Methylmalonyl-CoA; (R)-3-Amino-2-methylpropanoate; (R)-Methylmalonyl-CoA; Methylmalonate; 3-Methylbutanoyl-CoA; 3-Methylcrotonyl-CoA; 3-Methylglutaconyl-CoA; L-3-Aminoisobutanoate; 2-Methylacetoacetyl-CoA; 2-Methylbut-2-enoyl-CoA; 2-Methylprop-2-enoyl-CoA; (2S,3S)-3-Hydroxy-2-methylbutanoyl-CoA; Branched chain fatty acid; 3-Hydroxyisovaleryl-CoA; (S)-3-Hydroxyisobutyryl-CoA; (S)-3-Hydroxyisobutyrate; (S)-Methylmalonate semialdehyde; Enzyme N6-(lipoyl)lysine; Enzyme N6-(dihydrolipoyl)lysine; 3-Methyl-1-hydroxybutyl-ThPP; [Dihydrolipoyllysine-residue (2-methylpropanoyl)transferase] S-(3-methylbutanoyl)dihydrolipoyllysine; 2-Methyl-1-hydroxypropyl-ThPP; [Dihydrolipoyllysine-residue (2-methylpropanoyl)transferase] S-(2-methylpropanoyl)dihydrolipoyllysine; 2-Methyl-1-hydroxybutyl-ThPP; [Dihydrolipoyllysine-residue (2-methylpropanoyl)transferase] S-(2-methylbutanoyl)dihydrolipoyllysine; (S)-2-Methylbutanoyl-CoA; 3-Hydroxyisovalerate

[Modules complete in this genome]
- Propanoyl-CoA metabolism, propanoyl-CoA => succinyl-CoA (M00741)

[Related pathways]
- Citrate cycle (TCA cycle); Pyrimidine metabolism; Valine, leucine and isoleucine biosynthesis; Propanoate metabolism; Terpenoid backbone biosynthesis
